Phosphatidylglycerol biosynthesis in Bacillus pumilus SAFR-032

Class: Phospholipid metabolism. Proteins placed by automatic annotation (unreviewed entries).

Sub-pathway: phosphatidylglycerol from CDP-diacylglycerol
Step 1 of 2: CDP-diacylglycerol--glycerol-3-phosphate 1-phosphatidyltransferase (EC 2.7.8.5). Genes: BPUM_1596 (A8FDG1)
  a CDP-1,2-diacyl-sn-glycerol + sn-glycerol 3-phosphate = a 1,2-diacyl-sn-glycero-3-phospho-(1'-sn-glycero-3'-phosphate) + CMP + H(+) [RHEA:12593]
